UDP-alpha-D-glucuronate biosynthesis in Sphingomonas carotinifaciens

Class: Nucleotide-sugar biosynthesis. Proteins placed by automatic annotation (unreviewed entries).

Sub-pathway: UDP-alpha-D-glucuronate from UDP-alpha-D-glucose
Step 1 of 1: UDP-glucose 6-dehydrogenase (EC 1.1.1.22). Genes: SAMN05216557_101714 (A0A1G7G5H5), SAMN05216557_102482 (A0A1G7J3B8)
  UDP-alpha-D-glucose + 2 NAD(+) + H2O = UDP-alpha-D-glucuronate + 2 NADH + 3 H(+) [RHEA:23596]
